# Predicted complex FBXO25-GRXCR1-MTERF1-PNPO and others
Organism: Homo sapiens
Complex Portal accession: CPX-23102

Components:
- GRXCR1 (Glutaredoxin domain-containing cysteine-rich protein 1, UniProt A8MXD5)
- FBXO25 (F-box only protein 25, UniProt Q8TCJ0)
- MTERF1 (Transcription termination factor 1, mitochondrial, UniProt Q99551)
- PNPO (Pyridoxine-5'-phosphate oxidase, UniProt Q9NVS9)
- SCIN (Scinderin, UniProt Q9Y6U3)

hu.MAP: huMAP3_13899.1
Evidence: machine learning method evidence used in automatic assertion (ECO:0008004)